A KEGG organism pathway
Organism: Actinosynnema pretiosum (Prokaryotes > Bacteria > Actinomycetota > Actinosynnema)
Projected from a reference pathway through KEGG orthologs, so not all of it need apply to this organism.

[Reactions]
- UDP-glucose => UDP-3-ketoglucose. UDP-glucose + NAD+ <=> UDP-3-ketoglucose + NADH + H+ (R06594, EC 1.1.1.-). Catalysed by oxidoreductase: CNX65_16525.
- UDP-3-ketoglucose => UDP-kanosamine. UDP-3-ketoglucose + L-Glutamate <=> UDP-kanosamine + 2-Oxoglutarate (R06586, EC 2.6.1.-). Catalysed by 3-amino-5-hydroxybenzoate synthase: CNX65_16265, CNX65_16520.
- UDP-kanosamine <=> Kanosamine (R06587). Catalysed by AHBA synthesis associated protein: CNX65_16530.
- Kanosamine => Kanosamine 6-phosphate. ATP + Kanosamine <=> ADP + Kanosamine 6-phosphate (R06588, EC 2.7.1.179). Catalysed by kanosamine 6-kinase: CNX65_16255.
- Aminofructose 6-phosphate => Iminoerythrose 4-phosphate. Aminofructose 6-phosphate + D-Ribose 5-phosphate <=> Iminoerythrose 4-phosphate + Sedoheptulose 7-phosphate (R06590, EC 2.2.1.1). Catalysed by transketolase: CNX65_25800, CNX65_28020, CNX65_28025.
- AminoDAHP => AminoDHQ. AminoDAHP <=> AminoDHQ + Orthophosphate (R06592). Catalysed by 5-deoxy-5-amino-3-dehydroquinate synthase: CNX65_16540.
- AminoDHQ => 5-Amino-5-deoxy-3-dehydroshikimate. AminoDHQ <=> 5-Amino-5-deoxy-3-dehydroshikimate + H2O (R06593). Catalysed by 5-deoxy-5-amino-3-dehydroquinate dehydratase: CNX65_16260.
- 5-Amino-5-deoxy-3-dehydroshikimate => 3-Amino-5-hydroxybenzoate. 5-Amino-5-deoxy-3-dehydroshikimate <=> 3-Amino-5-hydroxybenzoate + H2O (R06595, EC 4.2.1.144). Catalysed by 3-amino-5-hydroxybenzoate synthase: CNX65_16265, CNX65_16520.
- Proansamitocin <=> 19-Chloroproansamitocin (R09851). Catalysed by FADH2-dependent halogenase: CNX65_16200.
- 19-Chloroproansamitocin <=> 20-O-Methyl-19-chloroproansamitocin (R09852). Catalysed by 20-O-methyltransferase: CNX65_16140.
- 20-O-Methyl-19-chloroproansamitocin => N-Demethyl-desepoxymaytansinol. 20-O-Methyl-19-chloroproansamitocin + Carbamoyl phosphate <=> N-Demethyl-desepoxymaytansinol + Orthophosphate (R09853, EC 2.1.3.-). Catalysed by 7-O-carbamoyltransferase: CNX65_16245.
- N-Demethyl-desepoxymaytansinol => N-Demethyl-desepoxyansamitocin P-3. N-Demethyl-desepoxymaytansinol + 2-Methylpropanoyl-CoA <=> N-Demethyl-desepoxyansamitocin P-3 + CoA (R09854). Catalysed by 3-O-acyltransferase: CNX65_16235.
- N-Demethyl-desepoxyansamitocin P-3 <=> N-Demethylansamitocin P-3 (R09855). Catalysed by 4,5-epoxidase: CNX65_16195.
- N-Demethylansamitocin P-3 => Ansamitocin P-3. S-Adenosyl-L-methionine + N-Demethylansamitocin P-3 <=> S-Adenosyl-L-homocysteine + Ansamitocin P-3 (R09856, EC 2.1.1.-). Catalysed by N-methyltransferase: CNX65_16190.
- N-Demethylansamitocin P-3 => Ansamitocinoside P-3. UDP-glucose + N-Demethylansamitocin P-3 <=> UDP + Ansamitocinoside P-3 (R09857, EC 2.4.1.-). Catalysed by N-glycosyltransferase: CNX65_16305.
- Ansamitocinoside P-3 => 4''-O-Carbamoyl ansamitocinoside P-3. Ansamitocinoside P-3 + Carbamoyl phosphate <=> 4''-O-Carbamoyl ansamitocinoside P-3 + Orthophosphate (R09858, EC 2.1.3.-). Catalysed by 7-O-carbamoyltransferase: CNX65_16245.

[Other genes on the map]
- CNX65_16185: acetyltransferase [K15466]
- CNX65_16205: 3-hydroxyacyl-CoA dehydrogenase [K16024]
- CNX65_16210: methoxymalonate biosynthesis protein [K16025]
- CNX65_16215: acyl-CoA dehydrogenase [K16026; EC 1.2.99.11]
- CNX65_16220: hypothetical protein [K16027]
- CNX65_16225: SAM-dependent methyltransferase [K16028]
- CNX65_16270: polyketide synthase [K16029]
- CNX65_16150: polyketide synthase [K16031]

This pathway is Biosynthesis of ansamycins - Actinosynnema pretiosum.
KEGG pathway apre01051
Class: Metabolism > Metabolism of terpenoids and polyketides
